Transport in Actinokineospora spheciospongiae EG49
Subsystem of EMBL GEMs Actinokineospora spheciospongiae EG49, a genome-scale metabolic model of Actinokineospora spheciospongiae EG49. It holds 69 reactions and 69 genes.
The model file names no subsystems; reactions are grouped by the subsystem or pathway that their identifiers have in BiGG, VMH, KEGG or MetaCyc, so a group may be only a fragment of its pathway.

reaction | equation | compartment | EC | gene rule | PMID
2PGLYCt6: 2 Phosphoglycolate transport inout via proton symport | H+ [extracellular space] + 2-Phosphoglycolate [extracellular space] <-> 2-Phosphoglycolate [cytosol] + H+ [cytosol] | several | - | - | -
ABTt_1: L arabinitol transport via passive diffusion | L Arabinitol [extracellular space] <-> L Arabinitol [cytosol] | several | - | - | -
ACYSBMNt | Acetyl-cystine-bimane [cytosol] <-> Acetyl-cystine-bimane [extracellular space] | several | - | - | -
ALAabc: L-alanine transport via ABC system | ATP [cytosol] + H2O [cytosol] + L-Alanine [extracellular space] -> ADP [cytosol] + L-Alanine [cytosol] + H+ [cytosol] + Phosphate [cytosol] | several | - | WP_035285410.1 and WP_035286335.1 and WP_035286337.1 and WP_035286412.1 and WP_035288245.1 | -
BMNt | Bimane [cytosol] <-> Bimane [extracellular space] | several | - | - | -
BUTSabc: Butanesulfonate transport via ABC system | ATP [cytosol] + H2O [cytosol] + Butanesulfonate [extracellular space] -> ADP [cytosol] + H+ [cytosol] + Phosphate [cytosol] + Butanesulfonate [cytosol] | several | - | - | -
CAt4: Calcium transport inout via proton antiporter | Calcium [cytosol] + H+ [extracellular space] <-> H+ [cytosol] + Calcium [extracellular space] | several | - | WP_035289608.1 | -
CD2abc1: Cadmium transport out via ABC system | ATP [cytosol] + Cadmium [cytosol] + H2O [cytosol] -> ADP [cytosol] + H+ [cytosol] + Phosphate [cytosol] + Cadmium [extracellular space] | several | 3.6.3.46 | WP_084175855.1 | -
CELLBpts_1: Cellobiose transport via PEP:Pyr PTS | Phosphoenolpyruvate [cytosol] + Cellobiose [extracellular space] -> Pyruvate [periplasm] + 6pgg c [cytosol] | several | - | - | -
CHLabc: Choline transport via ABC system | ATP [cytosol] + H2O [cytosol] + Choline [extracellular space] -> ADP [cytosol] + Choline [cytosol] + H+ [cytosol] + Phosphate [cytosol] | several | - | WP_035282163.1 and WP_035282165.1 and WP_035282166.1 and WP_035282168.1 | -
CLt3r_2: Chloride transport via proton antiport (2:1) (periplasm) | H+ [cytosol] + 2 Chloride [extracellular space] <-> 2 Chloride [cytosol] + H+ [extracellular space] | several | - | - | -
COBALTt5: Cobalt (Co+2) transport via diffusion (extracellular to cytoplasm) | Co2+ [cytosol] <-> Co2+ [extracellular space] | several | - | WP_035283614.1 | -
DEXTRINt2: Dextrin transport in via proton symport | H+ [extracellular space] + Dextrin [extracellular space] -> H+ [cytosol] + Dextrin [cytosol] | several | - | - | -
DIPEPabc15: Dipeptide transport via ABC system  cgly | ATP [cytosol] + H2O [cytosol] + Cys-Gly [extracellular space] -> ADP [cytosol] + Cys-Gly [cytosol] + H+ [cytosol] + Phosphate [cytosol] | several | - | WP_035280009.1 and WP_035280725.1 and WP_035287640.1 and WP_052021805.1 | -
FE2abc: Iron (II) transport via ABC system | ATP [cytosol] + H2O [cytosol] + Fe2+ [extracellular space] -> ADP [cytosol] + Fe2+ [cytosol] + H+ [cytosol] + Phosphate [cytosol] | several | - | WP_035282354.1 or (WP_035277637.1 and WP_084176275.1) | -
FE3abc: Iron (III) transport via ABC system | ATP [cytosol] + H2O [cytosol] + Fe3+ [extracellular space] -> ADP [cytosol] + Fe3+ [cytosol] + H+ [cytosol] + Phosphate [cytosol] | several | 3.6.3.30 | (WP_035277637.1 and WP_084176275.1) or (WP_035277546.1 and WP_035284369.1 and WP_052021348.1) or (WP_035277546.1 and WP_035284369.1 and WP_084175330.1) or (WP_035284369.1 and WP_052021348.1 and WP_084175852.1) or (WP_035284369.1 and WP_084175330.1 and WP_084175852.1) | -
FE3t: Ferric iron uptake, plasma membrane | Fe3+ [extracellular space] -> Fe3+ [cytosol] | several | - | WP_035289551.1 and WP_035289554.1 and WP_052022017.1 | -
FUMt2r: Fumarate reversible transport via symport | Fumarate [extracellular space] + H+ [extracellular space] <-> Fumarate [cytosol] + H+ [cytosol] | several | - | WP_035285114.1 or WP_084175518.1 | -
GALabc: D-galactose transport via ABC system | ATP [cytosol] + H2O [cytosol] + D-Galactose [extracellular space] -> ADP [cytosol] + D-Galactose [cytosol] + H+ [cytosol] + Phosphate [cytosol] | several | 3.6.3.17 | - | -
GALTpts: Galactitol transport via PEP:Pyr PTS | Phosphoenolpyruvate [cytosol] + Galactitol [extracellular space] -> Galactitol 1-phosphate [cytosol] + Pyruvate [cytosol] | several | - | - | -
GLCabc: D-glucose transport via ABC system | ATP [cytosol] + H2O [cytosol] + D-Glucose [extracellular space] -> ADP [cytosol] + D-Glucose [cytosol] + H+ [cytosol] + Phosphate [cytosol] | several | 3.6.3.17 | WP_035283639.1 and WP_035283641.1 and WP_084175732.1 | -
GLCURt2r: D-glucuronate transport via proton symport, reversible | D-Glucuronate [extracellular space] + H+ [extracellular space] <-> D-Glucuronate [cytosol] + H+ [cytosol] | several | - | - | -
GLNabc: L-glutamine transport via ABC system | ATP [cytosol] + H2O [cytosol] + L-Glutamine [extracellular space] -> ADP [cytosol] + L-Glutamine [cytosol] + H+ [cytosol] + Phosphate [cytosol] | several | 3.6.3.21 | WP_035281220.1 and WP_035290245.1 and WP_035290251.1 and WP_035290254.1 | -
GLUabc: L-glutamate transport via ABC system | ATP [cytosol] + H2O [cytosol] + L-Glutamate [extracellular space] -> ADP [cytosol] + L-Glutamate [cytosol] + H+ [cytosol] + Phosphate [cytosol] | several | 3.6.3.21 | WP_035290146.1 and WP_052022061.1 | -
GLUt2r: L glutamate transport via proton symport  reversible | L-Glutamate [extracellular space] + H+ [extracellular space] <-> L-Glutamate [cytosol] + H+ [cytosol] | several | - | WP_084175518.1 | -
GLUt4: Na+/glutamate symport | L-Glutamate [extracellular space] + Sodium [extracellular space] -> L-Glutamate [cytosol] + Sodium [cytosol] | several | - | WP_084175518.1 | -
GLYBabc: Glycine betaine transport via ABC system | ATP [cytosol] + H2O [cytosol] + Glycine betaine [extracellular space] -> ADP [cytosol] + Glycine betaine [cytosol] + H+ [cytosol] + Phosphate [cytosol] | several | - | WP_035282163.1 and WP_035282165.1 and WP_035282166.1 and WP_035282168.1 | -
GLYBt2r: Glycine betaine transport via proton symport, reversible | Glycine betaine [extracellular space] + H+ [extracellular space] <-> Glycine betaine [cytosol] + H+ [cytosol] | several | - | WP_084176206.1 | -
GLYC3Pabc: Sn-Glycerol 3-phosphate transport via ABC system | ATP [cytosol] + H2O [cytosol] + Glycerol 3-phosphate [extracellular space] -> ADP [cytosol] + Glycerol 3-phosphate [cytosol] + H+ [cytosol] + Phosphate [cytosol] | several | 3.6.3.20 | WP_035278750.1 and WP_035280615.1 and WP_035286827.1 and WP_084175940.1 | -
GLYCOGENt: Glycogen transport in | Glycogen [extracellular space] -> Glycogen [cytosol] | several | - | - | -
GLYCt1: Glycerol transport via uniport (facilitated diffusion) | Glycerol [extracellular space] -> Glycerol [cytosol] | several | - | WP_084175906.1 | -
HEXSabc: Hexanesulfonate transport via ABC system | ATP [cytosol] + H2O [cytosol] + Hexanesulfonate [extracellular space] -> ADP [cytosol] + H+ [cytosol] + Phosphate [cytosol] + Hexanesulfonate [cytosol] | several | - | - | -
HISt2r: L histidine reversible transport via proton symport | H+ [extracellular space] + L-Histidine [extracellular space] <-> H+ [cytosol] + L-Histidine [cytosol] | several | - | WP_035288361.1 | -
ILEabc: L-isoleucine transport via ABC system | ATP [cytosol] + H2O [cytosol] + L-Isoleucine [extracellular space] -> ADP [cytosol] + H+ [cytosol] + L-Isoleucine [cytosol] + Phosphate [cytosol] | several | - | WP_035285410.1 and WP_035286335.1 and WP_035286337.1 and WP_035286412.1 and WP_035288245.1 | -
INSTt2: Inositol transport in via proton symport | H+ [extracellular space] + Myo-Inositol [extracellular space] <-> H+ [cytosol] + Myo-Inositol [cytosol] | several | - | - | -
LEUabc: L-leucine transport via ABC system | ATP [cytosol] + H2O [cytosol] + L-Leucine [extracellular space] -> ADP [cytosol] + H+ [cytosol] + L-Leucine [cytosol] + Phosphate [cytosol] | several | - | WP_035285410.1 and WP_035286335.1 and WP_035286337.1 and WP_035286412.1 and WP_035288245.1 | -
L_LACt3: L LACt3 | L-Lactate [cytosol] + H+ [extracellular space] -> H+ [cytosol] + L-Lactate [extracellular space] | several | - | WP_084175211.1 | -
MALt2r: L malate reversible transport via proton symport | H+ [extracellular space] + L-Malate [extracellular space] <-> H+ [cytosol] + L-Malate [cytosol] | several | - | WP_035285114.1 or WP_084175518.1 | -
MALTabc: Maltose transport via ABC system | ATP [cytosol] + H2O [cytosol] + Maltose [extracellular space] -> ADP [cytosol] + H+ [cytosol] + Maltose [cytosol] + Phosphate [cytosol] | several | 3.6.3.19 | WP_035283639.1 and WP_035283641.1 and WP_084175732.1 | -
MALTHPabc | ATP [cytosol] + H2O [cytosol] + Maltoheptaose [extracellular space] -> ADP [cytosol] + H+ [cytosol] + Maltoheptaose [cytosol] + Phosphate [cytosol] | several | - | WP_035283639.1 and WP_035283641.1 and WP_084175732.1 | -
METabc: L-methionine transport via ABC system | ATP [cytosol] + H2O [cytosol] + L-Methionine [extracellular space] -> ADP [cytosol] + H+ [cytosol] + L-Methionine [cytosol] + Phosphate [cytosol] | several | - | WP_035281505.1 and WP_035281507.1 and WP_035281509.1 | -
MGt5: Magnesium transport in/out via permease (no H+) | Magnesium [extracellular space] -> Magnesium [cytosol] | several | - | WP_035283614.1 or WP_035283664.1 | -
MNt2: Manganese transport in via proton symport | H+ [extracellular space] + Mn2+ [extracellular space] -> H+ [cytosol] + Mn2+ [cytosol] | several | - | WP_052021132.1 | -
NAt3_2: Sodium proton antiporter (H:NA is 2) | Sodium [cytosol] + 2 H+ [extracellular space] -> 2 H+ [cytosol] + Sodium [extracellular space] | several | - | WP_035282751.1 | -
OAO5t3pp: O-antigen unit (O5) translocase | H+ [periplasm] + Undecaprenyl diphosphate galactose-rhamnose-mannose-abequose-acetyl [cytosol] -> H+ [cytosol] + Undecaprenyl diphosphate galactose-rhamnose-mannose-abequose-acetyl [periplasm] | several | - | - | -
OAO5t3ex: O-antigen unit (O5) translocase | Undecaprenyl diphosphate galactose-rhamnose-mannose-abequose-acetyl [periplasm] -> Undecaprenyl diphosphate galactose-rhamnose-mannose-abequose-acetyl [extracellular space] | several | - | - | -
PDIMAT: Pdima translocase | Phthiocerol dimycocerosate A (Mtb) [cytosol] -> Phthiocerol dimycocerosate A (Mtb) [extracellular space] | several | - | WP_035285055.1 | -
PIabc: Phosphate transport via ABC system | ATP [cytosol] + H2O [cytosol] + Phosphate [extracellular space] -> ADP [cytosol] + H+ [cytosol] + 2 Phosphate [cytosol] | several | 3.6.3.27 | WP_035281134.1 | -
PPDIMAT: Ppdima translocase | Phenol phthiocerol dimycocerosate (Mtb) [cytosol] -> Phenol phthiocerol dimycocerosate (Mtb) [extracellular space] | several | - | WP_035285055.1 | -
PROabc: L-proline transport via ABC system | ATP [cytosol] + H2O [cytosol] + L-Proline [extracellular space] -> ADP [cytosol] + H+ [cytosol] + Phosphate [cytosol] + L-Proline [cytosol] | several | - | WP_035282163.1 and WP_035282165.1 and WP_035282166.1 and WP_035282168.1 | -
RAFFINt2: Raffinose transport in via proton symport | H+ [extracellular space] + Raffinose [extracellular space] -> H+ [cytosol] + Raffinose [cytosol] | several | - | - | -
RIBabc: D-ribose transport via ABC system | ATP [cytosol] + H2O [cytosol] + D-Ribose [extracellular space] -> ADP [cytosol] + H+ [cytosol] + Phosphate [cytosol] + D-Ribose [cytosol] | several | 3.6.3.17 | WP_035283639.1 and WP_035283641.1 and WP_084175732.1 | -
RNAMtex: Nicotinamide riboside transport into periplasm | N Ribosylnicotinamide C11H15N2O5 [extracellular space] -> N Ribosylnicotinamide C11H15N2O5 [periplasm] | several | - | - | -
RNAMtpp: Nicotinamide riboside transport | N Ribosylnicotinamide C11H15N2O5 [periplasm] -> N Ribosylnicotinamide C11H15N2O5 [cytosol] | several | - | WP_035290858.1 | -
SO4t2: Sulfate transport in via proton symport | H+ [extracellular space] + Sulfate [extracellular space] -> H+ [cytosol] + Sulfate [cytosol] | several | - | WP_052020666.1 | -
St: Sulfur diffusion | Sulfur [extracellular space] <-> Sulfur [cytosol] | several | - | none (spontaneous) | -
TAURabc: Taurine transport via ABC system | ATP [cytosol] + H2O [cytosol] + Taurine [extracellular space] -> ADP [cytosol] + H+ [cytosol] + Phosphate [cytosol] + Taurine [cytosol] | several | 3.6.3.36 | WP_052021532.1 and WP_084176370.1 and WP_084176374.1 | -
THRt2r: L threonine reversible transport via proton symport | H+ [extracellular space] + L-Threonine [extracellular space] <-> H+ [cytosol] + L-Threonine [cytosol] | several | - | WP_084175500.1 | -
TREabc: Trehalose  transport via ABC system | ATP [cytosol] + H2O [cytosol] + Trehalose [extracellular space] -> ADP [cytosol] + H+ [cytosol] + Phosphate [cytosol] + Trehalose [cytosol] | several | - | WP_035283639.1 and WP_035283641.1 and WP_084175732.1 | -
URAt2: Uracil transport in via proton symport | H+ [extracellular space] + Uracil [extracellular space] -> H+ [cytosol] + Uracil [cytosol] | several | - | WP_035282904.1 or WP_035288920.1 | -
VALabc: L-valine transport via ABC system | ATP [cytosol] + H2O [cytosol] + L-Valine [extracellular space] -> ADP [cytosol] + H+ [cytosol] + Phosphate [cytosol] + L-Valine [cytosol] | several | - | WP_035285410.1 and WP_035286335.1 and WP_035286337.1 and WP_035286412.1 and WP_035288245.1 | -
XYLabc: D-xylose transport via ABC system | ATP [cytosol] + H2O [cytosol] + D-Xylose [extracellular space] -> ADP [cytosol] + H+ [cytosol] + Phosphate [cytosol] + D-Xylose [cytosol] | several | - | WP_035283639.1 and WP_035283641.1 and WP_084175732.1 | -
CD2t4: Cadminum transport out via antiport | Cadmium [cytosol] + H+ [extracellular space] + Potassium [extracellular space] -> H+ [cytosol] + Potassium [cytosol] + Cadmium [extracellular space] | several | - | WP_035285184.1 | -
NAKtr | Potassium [cytosol] + Sodium [extracellular space] -> Sodium [cytosol] + Potassium [extracellular space] | several | - | WP_035280447.1 | -
Kabc: Potassium ABC transporter | ATP [cytosol] + H2O [cytosol] + Potassium [extracellular space] -> ADP [cytosol] + H+ [cytosol] + Potassium [cytosol] + Phosphate [cytosol] | several | 3.6.3.12 | WP_035285536.1 and WP_035285537.1 and WP_035285655.1 | -
ZN2t4: Zinc transport out via antiport | Zinc [cytosol] + H+ [extracellular space] + Potassium [extracellular space] -> H+ [cytosol] + Potassium [cytosol] + Zinc [extracellular space] | several | - | WP_035285184.1 | -
CITt15: Citrate transport in via Zn complex | Citrate [extracellular space] + H+ [extracellular space] + Zinc [extracellular space] -> Citrate [cytosol] + H+ [cytosol] + Zinc [cytosol] | several | - | - | -
Cuabc: Copper transport via ABC system | ATP [cytosol] + H2O [cytosol] + Cu2+ [extracellular space] -> ADP [cytosol] + Cu2+ [cytosol] + H+ [cytosol] + Phosphate [cytosol] | several | 3.6.3.4 | WP_035281181.1 | -
Cut1: Copper export via ATPase | ATP [cytosol] + Cu2+ [cytosol] + H2O [cytosol] -> ADP [cytosol] + H+ [cytosol] + Phosphate [cytosol] + Cu2+ [extracellular space] | several | 3.6.3.4 | WP_035281181.1 or WP_035290167.1 | -

Genes: WP_035285410.1, WP_035286335.1, WP_035286337.1, WP_035286412.1, WP_035288245.1, WP_035289608.1, WP_084175855.1, WP_035285184.1, WP_035282163.1, WP_035282165.1, WP_035282166.1, WP_035282168.1, WP_035283614.1, WP_035281181.1, WP_035290167.1, WP_035280009.1, WP_035280725.1, WP_035287640.1, WP_052021805.1, WP_035282354.1, WP_035277637.1, WP_084176275.1, WP_035277546.1, WP_035284369.1, WP_052021348.1, WP_084175330.1, WP_084175852.1, WP_035289551.1, WP_035289554.1, WP_052022017.1, WP_035285114.1, WP_084175518.1, WP_035283639.1, WP_035283641.1, WP_084175732.1, WP_035281220.1, WP_035290245.1, WP_035290251.1, WP_035290254.1, WP_035290146.1, WP_052022061.1, WP_084176206.1, WP_035278750.1, WP_035280615.1, WP_035286827.1, WP_084175940.1, WP_084175906.1, WP_035288361.1, WP_035285536.1, WP_035285537.1, WP_035285655.1, WP_084175211.1, WP_035281505.1, WP_035281507.1, WP_035281509.1, WP_035283664.1, WP_052021132.1, WP_035280447.1, WP_035282751.1, WP_035285055.1, WP_035281134.1, WP_035290858.1, WP_052020666.1, WP_052021532.1, WP_084176370.1, WP_084176374.1, WP_084175500.1, WP_035282904.1, WP_035288920.1